Organism: Fragaria vesca
Source: MapMan bin assignment (PLAZA 5.0)

Genes assigned to this bin (8):
FvH4_3g30460, FvH4_3g35121, FvH4_3g35180, FvH4_3g35380, FvH4_3g35390, FvH4_3g35440, FvH4_3g40690, FvH4_6g14330

MapMan bin: Chromatin organisation > chromatin structure > DNA wrapping > histone (H2B)
Identifier: 12.1.1.2
Parent bin: Chromatin organisation > chromatin structure > DNA wrapping
